MapMan bin: Protein biosynthesis > ribosome biogenesis > small ribosomal subunit (SSU) > SSU processome > pre-40S ribosomal subunit nuclear assembly > assembly factor (Sof1)
Species: Trifolium pratense
Database: MapMan bin assignment (PLAZA 5.0)
Identifier: 17.1.3.2.1.7
Parent bin: Protein biosynthesis > ribosome biogenesis > small ribosomal subunit (SSU) > SSU processome > pre-40S ribosomal subunit nuclear assembly

Genes assigned to this bin (2):
- TPR.G30494
- TPR.G22970
